Gut microbiome atlas model msp_0996: Pentose and glucuronate interconversions
Organism: unclassified Clostridiales 4 (metagenomic species pangenome msp_0996)
5 reactions.
The model file names no subsystems; reactions are grouped by the subsystem or pathway that their identifiers have in BiGG, VMH, KEGG or MetaCyc, so a group may be only a fragment of its pathway.

- UTP + Glucose-1-phosphate <-> PPi + UDP-glucose in the cytosol. UTP:alpha-D-glucose-1-phosphate uridylyltransferase (EC 2.7.7.9), no gene assigned.
- H2O + 2 NAD + UDP-glucose -> 2 NADH + 3 H+ + UDPglucuronate in the cytosol. UDPglucose:NAD+ oxidoreductase (EC 1.1.1.22), no gene assigned.
- ATP + D-Lyxulose -> ADP + D-Xylulose5-phosphate in the cytosol. ATP:D-xylulose 5-phosphotransferase (EC 2.7.1.17), no gene assigned.
- NAD + D-Altronate <-> NADH + H+ + D-Tagaturonate in the cytosol. D-Altronate:NAD+ 3-oxidoreductase (EC 1.1.1.58), no gene assigned.
- H2O + Glucuronide -> Alcohol + Glucuronate in the cytosol. beta-D-Glucuronoside glucuronosohydrolase (EC 3.2.1.31), no gene assigned.